XMP biosynthesis via de novo pathway in Rhizosphaericola mali

Class: Purine metabolism. Proteins placed by automatic annotation (unreviewed entries).

Sub-pathway: XMP from IMP
Step 1 of 1: IMP dehydrogenase (EC 1.1.1.205). Genes: guaB (E0W69_012125, A0A5P2G3R5)
  IMP + NAD(+) + H2O = XMP + NADH + H(+) [RHEA:11708]
